Peptidoglycan biosynthesis in Litorilituus sediminis

Class: Cell wall biogenesis. Proteins placed by automatic annotation (unreviewed entries).

Member: D-alanine--D-alanine ligase (EC 6.3.2.4). Genes: ddl (EMK97_14165, A0A4P6P5L7)
  2 D-alanine + ATP = D-alanyl-D-alanine + ADP + phosphate + H(+) [RHEA:11224]
Member: UDP-N-acetylmuramate dehydrogenase (EC 1.3.1.98). Genes: murB (EMK97_09905, A0A4V0ZG43)
  UDP-N-acetyl-alpha-D-muramate + NADP(+) = UDP-N-acetyl-3-O-(1-carboxyvinyl)-alpha-D-glucosamine + NADPH + H(+) [RHEA:12248]
Member: glutamate racemase (EC 5.1.1.3). Genes: murI (EMK97_16575, A0A4P6PBY7)
  L-glutamate = D-glutamate [RHEA:12813]
Member: UDP-N-acetylmuramoyl-L-alanine--D-glutamate ligase (EC 6.3.2.9). Genes: murD (EMK97_14145, A0A4V0ZGC1)
  UDP-N-acetyl-alpha-D-muramoyl-L-alanine + D-glutamate + ATP = UDP-N-acetyl-alpha-D-muramoyl-L-alanyl-D-glutamate + ADP + phosphate + H(+) [RHEA:16429]
Member: UDP-N-acetylglucosamine 1-carboxyvinyltransferase (EC 2.5.1.7). Genes: murA (EMK97_13355, A0A4P6PAI1)
  phosphoenolpyruvate + UDP-N-acetyl-alpha-D-glucosamine = UDP-N-acetyl-3-O-(1-carboxyvinyl)-alpha-D-glucosamine + phosphate [RHEA:18681]
Member: UDP-N-acetylmuramate--L-alanine ligase (EC 6.3.2.8). Genes: murC (EMK97_14160, A0A4P6P7V8)
  UDP-N-acetyl-alpha-D-muramate + L-alanine + ATP = UDP-N-acetyl-alpha-D-muramoyl-L-alanine + ADP + phosphate + H(+) [RHEA:23372]
Member: UDP-N-acetylmuramoyl-L-alanyl-D-glutamate--2,6-diaminopimelate ligase (EC 6.3.2.13). Genes: murE (EMK97_14130, A0A4P6PDG4)
  UDP-N-acetyl-alpha-D-muramoyl-L-alanyl-D-glutamate + meso-2,6-diaminopimelate + ATP = UDP-N-acetyl-alpha-D-muramoyl-L-alanyl-gamma-D-glutamyl-meso-2,6-diaminopimelate + ADP + phosphate + H(+) [RHEA:23676]
Member: peptidoglycan glycosyltransferase (EC 2.4.99.28). Genes: rodA (EMK97_04955, A0A4P6P1Y7), EMK97_09170 (A0A4P6P3H8), ftsW (EMK97_14150, A0A4P6P5E0), mrcB (EMK97_08455, A0A4P6P6D5)
  [GlcNAc-(1->4)-Mur2Ac(oyl-L-Ala-gamma-D-Glu-L-Lys-D-Ala-D-Ala)](n)-di-trans,octa-cis-undecaprenyl diphosphate + beta-D-GlcNAc-(1->4)-Mur2Ac(oyl-L-Ala-gamma-D-Glu-L-Lys-D-Ala-D-Ala)-di-trans,octa-cis-undecaprenyl diphosphate = [GlcNAc-(1->4)-Mur2Ac(oyl-L-Ala-gamma-D-Glu-L-Lys-D-Ala-D-Ala)](n+1)-di-trans,octa-cis-undecaprenyl diphosphate + di-trans,octa-cis-undecaprenyl diphosphate + H(+) [RHEA:23708]
Member: UDP-N-acetylmuramoyl-tripeptide--D-alanyl-D-alanine ligase (EC 6.3.2.10). Genes: murF (EMK97_14135, A0A4P6P6W6)
  D-alanyl-D-alanine + UDP-N-acetyl-alpha-D-muramoyl-L-alanyl-gamma-D-glutamyl-meso-2,6-diaminopimelate + ATP = UDP-N-acetyl-alpha-D-muramoyl-L-alanyl-gamma-D-glutamyl-meso-2,6-diaminopimeloyl-D-alanyl-D-alanine + ADP + phosphate + H(+) [RHEA:28374]
Member: phospho-N-acetylmuramoyl-pentapeptide-transferase (EC 2.7.8.13). Genes: mraY (EMK97_14140, A0A4P6P902)
  UDP-N-acetyl-alpha-D-muramoyl-L-alanyl-gamma-D-glutamyl-meso-2,6-diaminopimeloyl-D-alanyl-D-alanine + di-trans,octa-cis-undecaprenyl phosphate = di-trans,octa-cis-undecaprenyl diphospho-N-acetyl-alpha-D-muramoyl-L-alanyl-D-glutamyl-meso-2,6-diaminopimeloyl-D-alanyl-D-alanine + UMP [RHEA:28386]
Member: undecaprenyldiphospho-muramoylpentapeptide beta-N-acetylglucosaminyltransferase (EC 2.4.1.227). Genes: murG (EMK97_14155, A0A4P6PAT8)
  di-trans,octa-cis-undecaprenyl diphospho-N-acetyl-alpha-D-muramoyl-L-alanyl-D-glutamyl-meso-2,6-diaminopimeloyl-D-alanyl-D-alanine + UDP-N-acetyl-alpha-D-glucosamine = di-trans,octa-cis-undecaprenyl diphospho-[N-acetyl-alpha-D-glucosaminyl-(1->4)]-N-acetyl-alpha-D-muramoyl-L-alanyl-D-glutamyl-meso-2,6-diaminopimeloyl-D-alanyl-D-alanine + UDP + H(+) [RHEA:31227]
Other members. Genes: EMK97_07940 (A0A4P6P300), mrdA (EMK97_04950, A0A4P6P6Q1), EMK97_04965 (A0A4P6P7K0), EMK97_03450 (A0A4P6P7R7), ftsI (EMK97_14125, A0A4P6PAY1), murJ (EMK97_06270, A0A4V0ZFX8)
